One subsystem of EMBL GEMs Chitinibacter tainanensis DSM 15459, a genome-scale metabolic model of Chitinibacter tainanensis DSM 15459: 3 reactions and 2 genes.
The model file names no subsystems; reactions are grouped by the subsystem or pathway that their identifiers have in BiGG, VMH, KEGG or MetaCyc, so a group may be only a fragment of its pathway.

1. Decaprenyl synthase, EC 2.5.1.91
   Farnesyl diphosphate + 7 Isopentenyl diphosphate => 7 Diphosphate + All trans Decaprenyl diphosphate  (cytosol)
   Genes: WP_028448939.1

2. Undecaprenyl-diphosphate synthase
   Isopentenyl diphosphate + All trans Decaprenyl diphosphate => Diphosphate + Undecaprenyl diphosphate  (cytosol)
   Genes: WP_028448939.1

3. 2C-methyl-D-erythritol 2,4 cyclodiphosphate dehydratase
   2-C-methyl-D-erythritol 2,4-cyclodiphosphate + H+ => 1-hydroxy-2-methyl-2-(E)-butenyl 4-diphosphate + H2O  (cytosol)
   Genes: WP_028450721.1

Subsystem: Polyprenyl Metabolism